Butanoate metabolism - Rhizobium hidalgonense
KEGG pathway rhid00650
Organism: Rhizobium hidalgonense (Prokaryotes > Bacteria > Alphaproteobacteria > Rhizobium)
Derived from the reference map by orthology, which does not show that the pathway is active here.
Class: Metabolism > Carbohydrate metabolism

GABA (gamma-Aminobutyrate) shunt (module M00027, partly present):
Step 1: L-Glutamate => 4-Aminobutanoate. Reaction R00261. No gene is listed for this step.
Step 2: 4-Aminobutanoate <=> Succinate semialdehyde. 4-Aminobutanoate + 2-Oxoglutarate <=> Succinate semialdehyde + L-Glutamate (R01648, EC 2.6.1.19). Catalysed by 4-aminobutyrate aminotransferase: FFM81_020635.
Step 3: Succinate semialdehyde => Succinate. Succinate semialdehyde + NAD+ + H2O <=> Succinate + NADH + H+ (R00713, EC 1.2.1.16). Catalysed by succinate-semialdehyde dehydrogenase / glutarate-semialdehyde dehydrogenase: FFM81_022920, FFM81_020640, gabD (FFM81_022530), FFM81_022620, FFM81_024320, FFM81_025690, FFM81_032285. Alternatively: Succinate semialdehyde + NADP+ + H2O <=> Succinate + NADPH + H+ (R00714, EC 1.2.1.16, 1.2.1.79). Catalysed by succinate-semialdehyde dehydrogenase / glutarate-semialdehyde dehydrogenase: FFM81_022920, FFM81_020640, gabD, FFM81_022620, FFM81_024320, FFM81_025690, FFM81_032285.

Further reactions:
- Acetyl-CoA <=> Acetoacetyl-CoA. 2 Acetyl-CoA <=> CoA + Acetoacetyl-CoA (R00238, EC 2.3.1.9). Catalysed by acetyl-CoA C-acetyltransferase: FFM81_022675, FFM81_021690, FFM81_018185, FFM81_000480.
- Acetoacetate <=> (R)-3-Hydroxybutanoate. (R)-3-Hydroxybutanoate + NAD+ <=> Acetoacetate + NADH + H+ (R01361, EC 1.1.1.30). Catalysed by 3-hydroxybutyrate dehydrogenase: FFM81_005545.
- Acetoacetate => Acetoacetyl-CoA. ATP + Acetoacetate + CoA <=> AMP + Diphosphate + Acetoacetyl-CoA (R01357, EC 6.2.1.16). Catalysed by acetoacetyl-CoA synthetase: FFM81_017325, FFM81_027490.
- Succinate <=> Fumarate. Quinone + Succinate <=> Hydroquinone + Fumarate (R02164, EC 1.3.5.1). Catalysed by succinate dehydrogenase flavoprotein subunit: FFM81_001265; succinate dehydrogenase iron-sulfur subunit: FFM81_001270; succinate dehydrogenase cytochrome b subunit: sdhC (FFM81_001255); succinate dehydrogenase membrane anchor subunit: sdhD (FFM81_001260).
- (R)-Malate <=> Pyruvate. (R)-Malate + NAD+ <=> Pyruvate + CO2 + NADH + H+ (R00215, EC 1.1.1.83). Catalysed by tartrate dehydrogenase/decarboxylase / D-malate dehydrogenase: FFM81_021660, FFM81_024250.
- Pyruvate => (S)-2-Acetolactate. (S)-2-Acetolactate + CO2 <=> 2 Pyruvate (R00226, EC 2.2.1.6). Catalysed by acetolactate synthase I/II/III large subunit: FFM81_006760, FFM81_007210, FFM81_023905, FFM81_027745; acetolactate synthase I/III small subunit: ilvN (FFM81_007215).
- (R)-Acetoin <=> (R,R)-Butane-2,3-diol. (R,R)-Butane-2,3-diol + NAD+ <=> (R)-Acetoin + NADH + H+ (R02946, EC 1.1.1.4). Catalysed by meso-butanediol dehydrogenase / (S,S)-butanediol dehydrogenase / diacetyl reductase: FFM81_009280.
- Diacetyl => (R)-Acetoin. (R)-Acetoin + NAD+ <=> Diacetyl + NADH + H+ (R02855, EC 1.1.1.303). Catalysed by meso-butanediol dehydrogenase / (S,S)-butanediol dehydrogenase / diacetyl reductase: FFM81_009280.
- Diacetyl => (S)-Acetoin. Diacetyl + NADH + H+ <=> (S)-Acetoin + NAD+ (R09078, EC 1.1.1.304). Catalysed by meso-butanediol dehydrogenase / (S,S)-butanediol dehydrogenase / diacetyl reductase: FFM81_009280; meso-butanediol dehydrogenase / (S,S)-butanediol dehydrogenase / diacetyl reductase: FFM81_027550.
- (S)-Acetoin <=> (S,S)-Butane-2,3-diol. (S,S)-Butane-2,3-diol + NAD+ <=> (S)-Acetoin + NADH + H+ (R03707, EC 1.1.1.76). Catalysed by meso-butanediol dehydrogenase / (S,S)-butanediol dehydrogenase / diacetyl reductase: FFM81_009280; meso-butanediol dehydrogenase / (S,S)-butanediol dehydrogenase / diacetyl reductase: FFM81_027550.
- Butanoyl-CoA => Crotonoyl-CoA. Butanoyl-CoA + FAD <=> FADH2 + Crotonoyl-CoA (R01175, EC 1.3.8.1). Catalysed by butyryl-CoA dehydrogenase: FFM81_022670.
- Crotonoyl-CoA <=> (S)-3-Hydroxybutanoyl-CoA. (S)-3-Hydroxybutanoyl-CoA <=> Crotonoyl-CoA + H2O (R03026, EC 4.2.1.150, 4.2.1.17). Catalysed by enoyl-CoA hydratase: FFM81_019295; short-chain-enoyl-CoA hydratase: FFM81_012485; 3-hydroxyacyl-CoA dehydrogenase / enoyl-CoA hydratase / 3-hydroxybutyryl-CoA epimerase: FFM81_018175.
- (S)-3-Hydroxybutanoyl-CoA <=> Acetoacetyl-CoA. (S)-3-Hydroxybutanoyl-CoA + NAD+ <=> Acetoacetyl-CoA + NADH + H+ (R01975, EC 1.1.1.35). Catalysed by 3-hydroxyacyl-CoA dehydrogenase / enoyl-CoA hydratase / 3-hydroxybutyryl-CoA epimerase: FFM81_018175.
- (S)-3-Hydroxybutanoyl-CoA <=> Acetoacetyl-CoA. (S)-3-Hydroxybutanoyl-CoA + NADP+ <=> Acetoacetyl-CoA + NADPH + H+ (R01976, EC 1.1.1.157). Catalysed by 3-hydroxybutyryl-CoA dehydrogenase: FFM81_001940.
- (S)-3-Hydroxybutanoyl-CoA <=> (R)-3-Hydroxybutanoyl-CoA (R03276, EC 5.1.2.3). Catalysed by 3-hydroxyacyl-CoA dehydrogenase / enoyl-CoA hydratase / 3-hydroxybutyryl-CoA epimerase: FFM81_018175.
- (R)-3-Hydroxybutanoyl-CoA <=> Acetoacetyl-CoA. (R)-3-Hydroxybutanoyl-CoA + NADP+ <=> Acetoacetyl-CoA + NADPH + H+ (R01977, EC 1.1.1.36). Catalysed by acetoacetyl-CoA reductase: FFM81_000485.
- (R)-3-Hydroxybutanoyl-CoA <=> Poly-beta-hydroxybutyrate. n (R)-3-Hydroxybutanoyl-CoA <=> Poly-beta-hydroxybutyrate + n CoA (R04254, EC 2.3.1.304). Catalysed by poly[(R)-3-hydroxyalkanoate] polymerase subunit PhaC: phaC (FFM81_011655), phaC (FFM81_032175); poly[(R)-3-hydroxyalkanoate] polymerase subunit PhaE: FFM81_032170.
- Poly-beta-hydroxybutyrate <=> (R)-3-((R)-3-Hydroxybutanoyloxy)butanoate. Poly-beta-hydroxybutyrate + H2O <=> Poly[(R)-3-hydroxybutanoate]x + (R)-3-((R)-3-Hydroxybutanoyloxy)butanoate (R05118, EC 3.1.1.75). Catalysed by poly(3-hydroxybutyrate) depolymerase: FFM81_021045.
- Maleic acid <=> Fumarate (R01087, EC 5.2.1.1). Catalysed by maleate isomerase: eutA (FFM81_023145).
- meso-2,3-Butanediol <=> (R)-Acetoin. meso-2,3-Butanediol + NAD+ <=> (R)-Acetoin + NADH + H+ (R10505, EC 1.1.1.-). Catalysed by meso-butanediol dehydrogenase / (S,S)-butanediol dehydrogenase / diacetyl reductase: FFM81_009280; meso-butanediol dehydrogenase / (S,S)-butanediol dehydrogenase / diacetyl reductase: FFM81_027550.
